# beta-Alanine metabolism - Deinococcus rubellus
KEGG pathway drb00410
Organism: Deinococcus rubellus (Prokaryotes > Bacteria > Deinococcota > Deinococcus)
Genes are placed on KEGG's reference pathway by orthology. The organism may not use every step.
Class: Metabolism > Metabolism of other amino acids

[Reactions]
beta-Alanine <=> 3-Oxopropanoate. beta-Alanine + 2-Oxoglutarate <=> 3-Oxopropanoate + L-Glutamate (R00908, EC 2.6.1.19). Catalysed by 4-aminobutyrate aminotransferase: N0D28_10890.
beta-Alanine => Pantothenate. ATP + (R)-Pantoate + beta-Alanine <=> AMP + Diphosphate + Pantothenate (R02473, EC 6.3.2.1). Catalysed by pantoate--beta-alanine ligase: panC (N0D28_09335).
